Pathway: mRNA surveillance pathway - Asterias amurensis (Northern Pacific seastar)
KEGG pathway aamu03015
Organism: Asterias amurensis (Northern Pacific seastar) (Eukaryotes > Animals > other Deuterostomes > Echinoderms)
The steps and any description are KEGG's general ones. This genome's genes are matched to them by orthology.
Only part of this genome's gene assignments is listed here.
Class: Genetic Information Processing > Translation

The mRNA surveillance pathway is a quality control mechanism that detects and degrades abnormal mRNAs. These pathways include nonsense-mediated mRNA decay (NMD), nonstop mRNA decay (NSD), and no-go decay (NGD). NMD is a mechanism that eliminates mRNAs containing premature translation-termination codons (PTCs). In vertebrates, PTCs trigger efficient NMD when located upstream of an exon junction complex (EJC). Upf3, together with Upf1 and Upf2, may signal the presence of the PTC to the 5'end of the transcript, resulting in decapping and rapid exonucleolytic digestion of the mRNA. In the NSD pathway, which targets mRNAs lacking termination codons, the ribosome is believed to translate through the 3' untranslated region and stall at the end of the poly(A) tail. NSD involves an eRF3-like protein, Ski7p, which is hypothesized to bind the empty A site of the ribosome and recruit the exosome to degrade the mRNA from the 3' end. NGD targets mRNAs with stalls in translation elongation for endonucleolytic cleavage in a process involving the Dom34 and Hbs1 proteins.

Interactions and regulation (reference wiring, genes placed by orthology):
  139941630 [NCBP1] binds 139945024 [NCBP2] and 139941473 [UPF1].
  The complex of 139943144 [CPSF3] + 139938482 [CPSF2] + 139934733 [CPSF1] + 139944040 [CPSF4] binds the complex of 139950459 [PFS2] + 139954275 [WDR82] + 139934223 [PPP1C] + 139950597 [SSU72].
  139948504 [NXF] binds 139935817 [NXT1_2].
  139943800 [SYMPK] binds the complex of 139950276 [CSTF1] + 139947567 [CSTF2] + 139939465 [CSTF3].
  139940709 [ETF1] binds the complex of 139941473 [UPF1] + 139951996 [UPF2] + 139945171 [UPF3].
  The complex of 139941473 [UPF1] + 139951996 [UPF2] + 139945171 [UPF3] binds 139943911 [ERF3].
  139943911 [ERF3] binds 139949962 [PABPC].
  139943833 [SMG1] binds 139952892 [PPP2C]/139951629 [PPP2R1]/139940437 [PPP2R2] and 139948058 [SMG7].
  139943833 [SMG1] activates 139941473 [UPF1] by phosphorylation and binding.
  139948058 [SMG7] binds 139942239 [SMG5] and 139941473 [UPF1].
  139942239 [SMG5] binds 139941473 [UPF1].
  139952892 [PPP2C]/139951629 [PPP2R1]/139940437 [PPP2R2] binds 139942239 [SMG5] and 139938362 [SMG6].
  139938362 [SMG6] binds 139941473 [UPF1].
  139952588 [HBS1] binds 139938533 [PELO].

Genes:
  139935168: mRNA (guanine-N7-)-methyltransferase [K00565; EC 2.1.1.56]
  139940709: peptide chain release factor subunit 1 [K03265]
  139943911: peptide chain release factor subunit 3 [K03267]
  139951629: serine/threonine-protein phosphatase 2A regulatory subunit A [K03456]
  139940437: serine/threonine-protein phosphatase 2A regulatory subunit B [K04354]
  139952892: serine/threonine-protein phosphatase 2A catalytic subunit [K04382; EC 3.1.3.16]
  139943800: symplekin [K06100]
  139934223: serine/threonine-protein phosphatase PP1-beta catalytic subunit [K06269; EC 3.1.3.16]
  139938533: protein pelota [K06965]
  139943833: serine/threonine-protein kinase SMG1 [K08873; EC 2.7.11.1]
  139938362: protein SMG6 [K11124; EC 3.1.-.-]
  139942239: protein SMG5 [K11125]
  139947979: ATP-dependent RNA helicase UAP56/SUB2 [K12812; EC 5.6.2.7]
  139941797: RNA-binding protein 8A [K12876]
  139947542: protein mago nashi [K12877]
  139944369: THO complex subunit 4 [K12881]
  139941630: nuclear cap-binding protein subunit 1 [K12882]
  139945024: nuclear cap-binding protein subunit 2 [K12883]
  139947349: ATP-dependent RNA helicase [K13025; EC 5.6.2.7]
  139943450: pinin [K13114]
  139949962: polyadenylate-binding protein [K13126]
  139949803: mRNA-capping enzyme [K13917; EC 2.7.7.50, 3.6.1.74]
  139948504: nuclear RNA export factor [K14284]
  139935817: NTF2-related export protein 1/2 [K14285]
  139949243: partner of Y14 and mago [K14294]
  139947043: histone deacetylase complex subunit SAP18 [K14324]
  139943980: RNA-binding protein with serine-rich domain 1 [K14325]
  139941473: regulator of nonsense transcripts 1 [K14326; EC 5.6.2.5, 5.6.2.3]
  139951996: regulator of nonsense transcripts 2 [K14327]
  139945171: regulator of nonsense transcripts 3 [K14328]
  139944585: poly(A) polymerase [K14376; EC 2.7.7.19]
  139935011: polyadenylate-binding protein 2 [K14396]
  139934627: cleavage and polyadenylation specificity factor subunit 5 [K14397]
  139949074: polyribonucleotide 5'-hydroxyl-kinase [K14399; EC 2.7.1.78]
  139934733: cleavage and polyadenylation specificity factor subunit 1 [K14401]
  139938482: cleavage and polyadenylation specificity factor subunit 2 [K14402]
  139943144: cleavage and polyadenylation specificity factor subunit 3 [K14403; EC 3.1.27.-]
  139944040: cleavage and polyadenylation specificity factor subunit 4 [K14404]
  139950276: cleavage stimulation factor subunit 1 [K14406]
  139947567: cleavage stimulation factor subunit 2 [K14407]
  139939465: cleavage stimulation factor subunit 3 [K14408]
  139948058: protein SMG7 [K14409]
  139952588: elongation factor 1 alpha-like protein [K14416]
  139954275: COMPASS component SWD2 [K14962]
  139950459: polyadenylation factor subunit 2 [K15542]
  139950597: RNA polymerase II subunit A C-terminal domain phosphatase SSU72 [K15544; EC 3.1.3.16]
  139951070: ATP-dependent RNA helicase DDX19/DBP5 [K18655; EC 5.6.2.7]
  139938483: nucleoporin GLE1 [K18723]
